Carbapenem biosynthesis - Thermodesulfobacterium sp. TA1
KEGG pathway thet00332
Organism: Thermodesulfobacterium sp. TA1 (Prokaryotes > Bacteria > Thermodesulfobacteriota > Thermodesulfobacterium)
Derived from the reference map by orthology, which does not show that the pathway is active here.
Class: Metabolism > Biosynthesis of other secondary metabolites

Reactions:
L-Glutamate => L-Glutamyl 5-phosphate. ATP + L-Glutamate <=> ADP + L-Glutamyl 5-phosphate (R00239, EC 2.7.2.11). Catalysed by glutamate 5-kinase: proB (F1847_00280).
L-Glutamyl 5-phosphate => L-Glutamate 5-semialdehyde. L-Glutamate 5-semialdehyde + Orthophosphate + NADP+ <=> L-Glutamyl 5-phosphate + NADPH + H+ (R03313, EC 1.2.1.41). Catalysed by glutamate-5-semialdehyde dehydrogenase: F1847_00245.
